Isopentenyl diphosphate biosynthesis via DXP pathway in Corynebacterium doosanense CAU 212 = DSM 45436

Class: Isoprenoid biosynthesis. Proteins placed by automatic annotation (unreviewed entries).

Sub-pathway: isopentenyl diphosphate from 1-deoxy-D-xylulose 5-phosphate
Step 1 of 6: 1-deoxy-D-xylulose-5-phosphate reductoisomerase (EC 1.1.1.267). Genes: dxr (CDOO_08835, A0A097IGR7)
  2-C-methyl-D-erythritol 4-phosphate + NADP(+) = 1-deoxy-D-xylulose 5-phosphate + NADPH + H(+) [RHEA:13717]
Step 2 of 6: 2-C-methyl-D-erythritol 4-phosphate cytidylyltransferase (EC 2.7.7.60). Genes: ispD (CDOO_11570, A0A097II67)
  2-C-methyl-D-erythritol 4-phosphate + CTP + H(+) = 4-CDP-2-C-methyl-D-erythritol + diphosphate [RHEA:13429]
Step 3 of 6: 4-(cytidine 5'-diphospho)-2-C-methyl-D-erythritol kinase (EC 2.7.1.148). Genes: ispE (CDOO_04460, A0A097IEM6)
  4-CDP-2-C-methyl-D-erythritol + ATP = 4-CDP-2-C-methyl-D-erythritol 2-phosphate + ADP + H(+) [RHEA:18437]
Step 4 of 6: 2-C-methyl-D-erythritol 2,4-cyclodiphosphate synthase (EC 4.6.1.12). Genes: ispF (CDOO_11565, A0A097II85)
  4-CDP-2-C-methyl-D-erythritol 2-phosphate = 2-C-methyl-D-erythritol 2,4-cyclic diphosphate + CMP [RHEA:23864]
Step 5 of 6: (E)-4-hydroxy-3-methylbut-2-enyl-diphosphate synthase (flavodoxin) (EC 1.17.7.3). Genes: ispG (CDOO_08825, A0A097IGT2)
  (2E)-4-hydroxy-3-methylbut-2-enyl diphosphate + oxidized [flavodoxin] + H2O + 2 H(+) = 2-C-methyl-D-erythritol 2,4-cyclic diphosphate + reduced [flavodoxin] [RHEA:43604]
Step 6 of 6: 4-hydroxy-3-methylbut-2-enyl diphosphate reductase (EC 1.17.7.4). Genes: ispH (CDOO_04920, A0A097IEU4)
  isopentenyl diphosphate + 2 oxidized [2Fe-2S]-[ferredoxin] + H2O = (2E)-4-hydroxy-3-methylbut-2-enyl diphosphate + 2 reduced [2Fe-2S]-[ferredoxin] + 2 H(+) [RHEA:24488]
  dimethylallyl diphosphate + 2 oxidized [2Fe-2S]-[ferredoxin] + H2O = (2E)-4-hydroxy-3-methylbut-2-enyl diphosphate + 2 reduced [2Fe-2S]-[ferredoxin] + 2 H(+) [RHEA:24825]
